One subsystem of Path2Models BMID000000141184, a genome-scale metabolic model of Hyphomicrobium sp. (strain MC1): 2 reactions and 9 genes.
The model assigns no subsystems; reactions are grouped by the KEGG pathway of their KEGG reaction, so a group may be only a fragment of its pathway. Arrows are two-way because the pipeline did not curate directions.

- 2 H(+) + urea + H2O ⇌ CO(2) + 2 NH4(+) in the intracellular. Urea amidohydrolase (EC 3.5.1.5), encoded by HYPMC_1539 or HYPMC_1540 or HYPMC_3937 or HYPMC_3938 or MetaCyc_GJ7O_1544_MONOMER or MetaCyc_GJ7O_1545_MONOMER or MetaCyc_GJ7O_3945_MONOMER or MetaCyc_GJ7O_3946_MONOMER.
- 3 H(+) + urea-1-carboxylate + H2O ⇌ 2 CO(2) + 2 NH4(+) in the intracellular. urea-1-carboxylate amidohydrolase (EC 3.5.1.54), encoded by MetaCyc_GJ7O_2347_MONOMER.

Genes: HYPMC_1539, HYPMC_1540, HYPMC_3937, HYPMC_3938, MetaCyc_GJ7O_1544_MONOMER, MetaCyc_GJ7O_1545_MONOMER, MetaCyc_GJ7O_3945_MONOMER, MetaCyc_GJ7O_3946_MONOMER, MetaCyc_GJ7O_2347_MONOMER

Subsystem: Atrazine degradation